Hydrogen sulfide biosynthesis in Pyrobaculum arsenaticum

Class: Sulfur metabolism. Proteins placed by automatic annotation (unreviewed entries).

Sub-pathway: sulfite from sulfate
Step 2 of 3: adenylyl-sulfate kinase (EC 2.7.1.25). Genes: cysC (HC235_11985, A0A7L4PGD6)
  adenosine 5'-phosphosulfate + ATP = 3'-phosphoadenylyl sulfate + ADP + H(+) [RHEA:24152]
